# Terpenoid backbone biosynthesis - Treponema denticola
KEGG pathway tde00900
Organism: Treponema denticola (Prokaryotes > Bacteria > Spirochaetota > Treponema)
Projected from a reference pathway through KEGG orthologs, so not all of it need apply to this organism.
Class: Metabolism > Metabolism of terpenoids and polyketides

Terpenoids, also known as isoprenoids, are a large class of natural products consisting of isoprene (C5) units. There are two biosynthetic pathways, the mevalonate pathway and the non-mevalonate pathway or the MEP/DOXP pathway, for the terpenoid building blocks: isopentenyl diphosphate (IPP) and dimethylallyl diphosphate (DMAPP). The action of prenyltransferases then generates higher-order building blocks: geranyl diphosphate (GPP), farsenyl diphosphate (FPP), and geranylgeranyl diphosphate (GGPP), which are the precursors of monoterpenoids (C10), sesquiterpenoids (C15), and diterpenoids (C20), respectively. Condensation of these building blocks gives rise to the precursors of sterols (C30) and carotenoids (C40). The MEP/DOXP pathway is absent in higher animals and fungi, but in green plants the MEP/DOXP and mevalonate pathways co-exist in separate cellular compartments. The MEP/DOXP pathway, operating in the plastids, is responsible for the formation of essential oil monoterpenes and linalyl acetate, some sesquiterpenes, diterpenes, and carotenoids and phytol. The mevalonate pathway, operating in the cytosol, gives rise to triterpenes, sterols, and most sesquiterpenes.

## C5 isoprenoid biosynthesis, non-mevalonate pathway (module M00096, partly present)
1. D-Glyceraldehyde 3-phosphate + Pyruvate <=> 1-Deoxy-D-xylulose 5-phosphate. Pyruvate + D-Glyceraldehyde 3-phosphate <=> 1-Deoxy-D-xylulose 5-phosphate + CO2 (R05636, EC 2.2.1.7). Catalysed by 1-deoxy-D-xylulose-5-phosphate synthase: dxs (TDE_1910).
2. 1-Deoxy-D-xylulose 5-phosphate => 2-C-Methyl-D-erythritol 4-phosphate. 2-C-Methyl-D-erythritol 4-phosphate + NADP+ <=> 1-Deoxy-D-xylulose 5-phosphate + NADPH + H+ (R05688, EC 1.1.1.267). Catalysed by 1-deoxy-D-xylulose-5-phosphate reductoisomerase: dxr (TDE_2342).
3. 2-C-Methyl-D-erythritol 4-phosphate => 4-(Cytidine 5'-diphospho)-2-C-methyl-D-erythritol. 2-C-Methyl-D-erythritol 4-phosphate + CTP <=> 4-(Cytidine 5'-diphospho)-2-C-methyl-D-erythritol + Diphosphate (R05633, EC 2.7.7.60). Catalysed by 2-C-methyl-D-erythritol 4-phosphate cytidylyltransferase: ispD (TDE_2291).
4. 4-(Cytidine 5'-diphospho)-2-C-methyl-D-erythritol => 2-Phospho-4-(cytidine 5'-diphospho)-2-C-methyl-D-erythritol. 4-(Cytidine 5'-diphospho)-2-C-methyl-D-erythritol + ATP <=> 2-Phospho-4-(cytidine 5'-diphospho)-2-C-methyl-D-erythritol + ADP (R05634, EC 2.7.1.148). Catalysed by 4-diphosphocytidyl-2-C-methyl-D-erythritol kinase: ispE (TDE_1338).
5. 2-Phospho-4-(cytidine 5'-diphospho)-2-C-methyl-D-erythritol => 2-C-Methyl-D-erythritol 2,4-cyclodiphosphate. 2-Phospho-4-(cytidine 5'-diphospho)-2-C-methyl-D-erythritol <=> 2-C-Methyl-D-erythritol 2,4-cyclodiphosphate + CMP (R05637, EC 4.6.1.12). Catalysed by 2-C-methyl-D-erythritol 2,4-cyclodiphosphate synthase: ispF (TDE_2292).
6. 2-C-Methyl-D-erythritol 2,4-cyclodiphosphate => 1-Hydroxy-2-methyl-2-butenyl 4-diphosphate. 2-C-Methyl-D-erythritol 2,4-cyclodiphosphate + 2 Reduced ferredoxin <=> 1-Hydroxy-2-methyl-2-butenyl 4-diphosphate + H2O + 2 Oxidized ferredoxin (R08689, EC 1.17.7.1). Catalysed by (E)-4-hydroxy-3-methylbut-2-enyl-diphosphate synthase: ispG (TDE_1265). Alternatively: 1-Hydroxy-2-methyl-2-butenyl 4-diphosphate + H2O + Oxidized flavodoxin <=> 2-C-Methyl-D-erythritol 2,4-cyclodiphosphate + Reduced flavodoxin (R10859, EC 1.17.7.3). Catalysed by (E)-4-hydroxy-3-methylbut-2-enyl-diphosphate synthase: ispG.
7. 1-Hydroxy-2-methyl-2-butenyl 4-diphosphate => Isopentenyl diphosphate. 1-Hydroxy-2-methyl-2-butenyl 4-diphosphate + 2 Reduced ferredoxin + 2 H+ <=> Isopentenyl diphosphate + 2 Oxidized ferredoxin + H2O (R05884, EC 1.17.7.4). Catalysed by 4-hydroxy-3-methylbut-2-en-1-yl diphosphate reductase: ispH (TDE_1096).
8. Isopentenyl diphosphate <=> Dimethylallyl diphosphate. Reaction R01123. No gene is listed for this step.

## Further reactions
- 1-Hydroxy-2-methyl-2-butenyl 4-diphosphate => Dimethylallyl diphosphate. Dimethylallyl diphosphate + 2 Oxidized ferredoxin + H2O <=> 1-Hydroxy-2-methyl-2-butenyl 4-diphosphate + 2 Reduced ferredoxin + 2 H+ (R08210, EC 1.17.7.4). Catalysed by 4-hydroxy-3-methylbut-2-en-1-yl diphosphate reductase: ispH.
- trans,trans-Farnesyl diphosphate => di-trans,poly-cis-Undecaprenyl diphosphate. trans,trans-Farnesyl diphosphate + 8 Isopentenyl diphosphate <=> di-trans,poly-cis-Undecaprenyl diphosphate + 8 Diphosphate (R06447, EC 2.5.1.31). Catalysed by undecaprenyl diphosphate synthase: uppS (TDE_2344).
- trans,trans-Farnesyl diphosphate => all-trans-Octaprenyl diphosphate. trans,trans-Farnesyl diphosphate + 5 Isopentenyl diphosphate <=> all-trans-Octaprenyl diphosphate + 5 Diphosphate (R09248, EC 2.5.1.90). Catalysed by octaprenyl-diphosphate synthase: TDE_1537.

## Compounds on the reference map, across all species
Pyruvate; Acetyl-CoA; D-Glyceraldehyde 3-phosphate; Isopentenyl diphosphate; Dimethylallyl diphosphate; Acetoacetyl-CoA; Geranyl diphosphate; Geranylgeranyl diphosphate; (S)-3-Hydroxy-3-methylglutaryl-CoA; (R)-Mevalonate; trans,trans-Farnesyl diphosphate; (R)-5-Phosphomevalonate; (2E,6E)-Farnesol; (R)-5-Diphosphomevalonate; all-trans-Hexaprenyl diphosphate; cis-1,4-Polyisoprene; 2-trans,6-trans-Farnesal; all-trans-Nonaprenyl diphosphate; all-trans-Octaprenyl diphosphate; all-trans-Heptaprenyl diphosphate; Protein C-terminal S-farnesyl-L-cysteine; di-trans,poly-cis-Undecaprenyl diphosphate; Protein C-terminal S-farnesyl-L-cysteine methyl ester; Phytyl diphosphate; ditrans,polycis-Polyprenyl diphosphate; Polyprenol; 2-C-Methyl-D-erythritol 4-phosphate; 4-(Cytidine 5'-diphospho)-2-C-methyl-D-erythritol; 2-Phospho-4-(cytidine 5'-diphospho)-2-C-methyl-D-erythritol; 1-Deoxy-D-xylulose 5-phosphate; 2-C-Methyl-D-erythritol 2,4-cyclodiphosphate; 1-Hydroxy-2-methyl-2-butenyl 4-diphosphate; Isoprene; 2-cis,6-trans-Farnesyl diphosphate; all-trans-Decaprenyl diphosphate; trans,octacis-Decaprenyl diphosphate; Farnesylcysteine; 2-cis,6-cis-Farnesyl diphosphate; tritrans,heptacis-Undecaprenyl diphosphate; trans,polycis-Polyprenyl diphosphate; S-Farnesyl protein; trans,trans-Farnesyl phosphate; Isopentenyl phosphate; (R)-Mevalonate 3-phosphate; (R)-Mevalonate 3,5-bisphosphate; trans-Anhydromevalonate 5-phosphate

## Related pathways
- Glycolysis / Gluconeogenesis; Cysteine and methionine metabolism
